EMBL GEMs Roseicitreum antarcticum CGMCC 1 8894: Nitrogen metabolism
Organism: Roseicitreum antarcticum CGMCC 1 8894
7 reactions and 9 genes.
The model file names no subsystems; reactions are grouped by the subsystem or pathway that their identifiers have in BiGG, VMH, KEGG or MetaCyc, so a group may be only a fragment of its pathway.

- Allantoin + H2O → Allantoate + H+ in the cytosol. Allantoinase (EC 3.5.2.5), encoded by WP_092885228.1 or WP_092891644.1.
- ATP + CO2 + Ammonium ⇌ ADP + Carbamoyl phosphate + 2 H+ in the cytosol. Carbamate kinase (EC 2.7.2.2), encoded by WP_092892415.1.
- 2-Oxoglutarate + L-Glutamine + 2 H+ + 2 Reduced ferredoxin → 2 L-Glutamate + 2 Oxidized ferredoxin in the cytosol. L-glutamate ferredoxin oxidoreductase (EC 1.4.7.1), encoded by WP_092890595.1.
- CO2 + 5,10-Methylenetetrahydrofolate + NADH + Ammonium → Glycine + NAD+ + 5,6,7,8-Tetrahydrofolate in the cytosol. GLYCL 2 (EC 2.1.2.10), encoded by WP_092885167.1 or WP_092889818.1.
- CO2 + H2O ⇌ Carbonic acid in the cytosol. Carboxylic acid dissociation, encoded by WP_092886522.1 or WP_092892822.1.
- Menaquinol 8 [cytosol] + Nitrate [periplasm] → Menaquinone 8 [cytosol] + H2O [periplasm] + Nitrite [periplasm]. Nitrate reductase (Menaquinol-8) (periplasm) (EC 1.7.99.4), no gene assigned.
- 2 H+ + H2O + (-)-Ureidoglycolate → CO2 + Glyoxylate + 2 Ammonium in the cytosol. Ureidoglycolate hydrolase (EC 3.5.3.19), encoded by WP_092885224.1.